Organism: Petunia axillaris
Source: MapMan bin assignment (PLAZA 5.0)

Genes assigned to this bin (1):
- Peaxi162Scf00325g00713

MapMan bin: DNA damage response > nonhomologous end-joining (NHEJ) repair > LIG4-XRCC4 ligase complex > component XRCC4
Identifier: 14.4.3.2
Parent bin: DNA damage response > nonhomologous end-joining (NHEJ) repair > LIG4-XRCC4 ligase complex
